One subsystem of kma (Kluyveromyces_marxianus-GEM), a genome-scale metabolic model of Kluyveromyces marxianus: 3 reactions and 3 genes.

reaction | equation | compartment | EC | gene rule | PMID
17beta-Hydroxyandrostan-3-one:(acceptor) delta4-oxidoreductase | reduced acceptor + testosterone -> acceptor + dihydrotestosterone | endoplasmic Reticulum | 1.3.99.5 | DFG10_KLMA_70185 | -
3-Oxo-5alpha-steroid:(acceptor) delta4-oxidoreductase | androstenedione + reduced acceptor -> 5alpha-androstane-3,17-dione + acceptor | endoplasmic Reticulum | 1.3.99.5 | DFG10_KLMA_70185 | -
R03980 C3 (Estrone3-sulfate+H2O<=>Sulfate+Estrone) | estrone 3-sulfate + H2O <-> estrone + sulphate | cytoplasm | - | KLMA_60006 or KLMA_80180 | -

Genes: DFG10_KLMA_70185, KLMA_60006, KLMA_80180

Subsystem: Steroid hormone biosynthesis